Multi-process regulation > Programmed Cell Death (PCD) system > vacuole-mediated cell death > cysteine protease (XCP)
Punica granatum, MapMan bin assignment (PLAZA 5.0)

Identifier: 27.2.4.4
Parent bin: Multi-process regulation > Programmed Cell Death (PCD) system > vacuole-mediated cell death

Genes assigned to this bin (1):
- PGR031G3258
